Calcineurin activates NFAT

Organism: Saccharomyces cerevisiae
Source: Reactome R-SCE-2025928

Inferred computationally, by protein orthology, from the curated human pathway; names of forms and residue numbers follow that pathway's proteins.

Parent pathway: Downstream signaling events of B Cell Receptor (BCR)

Evidence (PubMed): 16951543, 17572487

Steps:

Step 1: FKBP1A binds tacrolimus
Inputs: FPR1 + FK506
Outputs: FKBP1A:tacrolimus
Compartment: cytosol
Where:
  FK506 = tacrolimus [Guide to Pharmacology:6784]
  FKBP1A:tacrolimus = complex of FPR1, FK506
Evidence (PubMed): 2445721, 1715244, 30294901

Genes (1): FPR1